Organism: Comamonas kerstersii. Proteins placed by automatic annotation (unreviewed entries).

Member: anhydro-N-acetylmuramic acid kinase (EC 2.7.1.170). Genes: anmK (AS359_03430, A0A0W7YZF8)
  1,6-anhydro-N-acetyl-beta-muramate + ATP + H2O = N-acetyl-D-muramate 6-phosphate + ADP + H(+) [RHEA:24952]

Pathway: 1,6-anhydro-N-acetylmuramate degradation (amino-sugar metabolism) in Comamonas kerstersii.
